Ubiquitin mediated proteolysis - Ailuropoda melanoleuca (giant panda)
KEGG pathway aml04120
Organism: Ailuropoda melanoleuca (giant panda) (Eukaryotes > Animals > Mammals > Carnivora)
Genes are placed on KEGG's reference pathway by orthology. The organism may not use every step.
Class: Genetic Information Processing > Folding, sorting and degradation

Protein ubiquitination plays an important role in eukaryotic cellular processes. It mainly functions as a signal for 26S proteasome dependent protein degradation. The addition of ubiquitin to proteins being degraded is performed by a reaction cascade consisting of three enzymes, named E1 (ubiquitin activating enzyme), E2 (ubiquitin conjugating enzyme), and E3 (ubiquitin ligase). Each E3 has specificity to its substrate, or proteins to be targeted by ubiquitination. Many E3s are discovered in eukaryotes and they are classified into four types: HECT type, U-box type, single RING-finger type, and multi-subunit RING-finger type. Multi-subunit RING-finger E3s are exemplified by cullin-Rbx E3s and APC/C. They consist of a RING-finger-containing subunit (RBX1 or RBX2) that functions to bind E2s, a scaffold-like cullin molecule, adaptor proteins, and a target recognizing subunit that binds substrates.

Genes:
- UBA1 (100476711): ubiquitin-like modifier-activating enzyme 1-like [K03178; EC 6.2.1.45]
- SAE1 (100470369): SUMO-activating enzyme subunit 1-like [K10684; EC 6.2.1.45]
- UBA2 (100472036): ubiquitin-like modifier activating enzyme 2 [K10685; EC 6.2.1.45]
- UBA3 (100479609): ubiquitin-like modifier activating enzyme 3 [K10686; EC 6.2.1.64]
- UBA7 (100482099): ubiquitin-like modifier activating enzyme 7 [K10698; EC 6.2.1.45]
- UBA6 (100483464): ubiquitin-like modifier-activating enzyme 6-like [K10699; EC 6.2.1.45]
- UBE2A (100476976): ubiquitin-conjugating enzyme E2 A-like [K10573; EC 2.3.2.23]
- UBE2B (100464797): ubiquitin-conjugating enzyme E2 B-like [K10574; EC 2.3.2.23]
- UBE2C (100472962): ubiquitin-conjugating enzyme E2 C-like [K06688; EC 2.3.2.23]
- UBE2D3 (100468153): ubiquitin-conjugating enzyme E2 D3-like [K06689; EC 2.3.2.23]
- UBE2E1 (100480691): ubiquitin-conjugating enzyme E2 E1-like [K06689, K20217; EC 2.3.2.23, 2.3.2.23]
- UBE2D1 (100479205): ubiquitin-conjugating enzyme E2 D1-like [K06689; EC 2.3.2.23]
- UBE2D2 (100468719): uncharacterized LOC100468719 [K06689; EC 2.3.2.23]
- UBE2E2 (100481435): ubiquitin-conjugating enzyme E2 E2-like [K06689, K20217; EC 2.3.2.23, 2.3.2.23]
- UBE2F (100465277): NEDD8-conjugating enzyme UBE2F-like [K10687; EC 2.3.2.34]
- UBE2G1 (100465703): ubiquitin-conjugating enzyme E2 G1-like [K10575; EC 2.3.2.23]
- UBE2G2 (100465585): ubiquitin-conjugating enzyme E2 G2-like [K04555; EC 2.3.2.23]
- UBE2H (100484234): ubiquitin-conjugating enzyme E2 H-like [K10576; EC 2.3.2.23]
- UBE2I (100477469): SUMO-conjugating enzyme UBC9-like [K10577]
- UBE2J1 (100484445): ubiquitin-conjugating enzyme E2 J1-like [K10578; EC 2.3.2.23]
- UBE2J2 (100470474): ubiquitin-conjugating enzyme E2 J2-like [K04554; EC 2.3.2.23]
- UBE2L3 (100467614): ubiquitin-conjugating enzyme E2 L3-like [K04552; EC 2.3.2.23]
- UBE2L6 (100477578): ubiquitin/ISG15-conjugating enzyme E2 L6-like [K04553; EC 2.3.2.23]
- UBE2M (100484638): NEDD8-conjugating enzyme Ubc12-like [K10579; EC 2.3.2.34]
- UBE2N (100476065): ubiquitin-conjugating enzyme E2 N-like [K10580; EC 2.3.2.23]
- UBE2O (100482599): ubiquitin-conjugating enzyme E2O [K10581; EC 2.3.2.24]
- UBE2Q1 (100470777): ubiquitin-conjugating enzyme E2 Q1-like [K10582; EC 2.3.2.23]
- 100465946: ubiquitin-conjugating enzyme E2Q-like protein 1-like [K10582; EC 2.3.2.23]
- CDC34 (100475574): ubiquitin-conjugating enzyme E2 R1-like [K02207; EC 2.3.2.23]
- UBE2S (100473141): ubiquitin-conjugating enzyme E2 S-like [K10583; EC 2.3.2.23]
- UBE2W (100470712): probable ubiquitin-conjugating enzyme E2 W-like [K10688; EC 2.3.2.23, 2.3.2.25]
- UBE2Z (100483333): ubiquitin-conjugating enzyme E2 Z-like [K10585; EC 2.3.2.23]
- UBE2K (100465933): ubiquitin-conjugating enzyme E2 K-like [K04649; EC 2.3.2.23]
- BIRC6 (100484115): baculoviral IAP repeat containing 6 [K10586; EC 2.3.2.23]
- UBE3A (100475107): ubiquitin protein ligase E3A [K10587; EC 2.3.2.26]
- UBE3B (100475409): ubiquitin protein ligase E3B [K10588; EC 2.3.2.26]
- UBE3C (100475169): ubiquitin protein ligase E3C [K10589; EC 2.3.2.26]
- SMURF1 (100465094): SMAD specific E3 ubiquitin protein ligase 1 [K04678; EC 2.3.2.26]
- SMURF2 (100473715): SMAD specific E3 ubiquitin protein ligase 2 [K04678; EC 2.3.2.26]
- ITCH (100480824): itchy E3 ubiquitin protein ligase [K05632; EC 2.3.2.26]
- WWP1 (100475461): NEDD4-like E3 ubiquitin-protein ligase WWP1-like [K05633; EC 2.3.2.26]
- WWP2 (100474146): WW domain containing E3 ubiquitin protein ligase 2 [K05630; EC 2.3.2.26]
- TRIP12 (100467318): thyroid hormone receptor interactor 12 [K10590; EC 2.3.2.26]
- NEDD4 (100464254): e3 ubiquitin-protein ligase NEDD4-like [K10591; EC 2.3.2.26]
- NEDD4L (100477591): neural precursor cell expressed, developmentally down-regulated 4-like, E3 ubiquitin protein ligase [K13305; EC 2.3.2.26]
- HUWE1 (100483129): HECT, UBA and WWE domain containing 1, E3 ubiquitin protein ligase [K10592; EC 2.3.2.26]
- UBR5 (100467425): ubiquitin protein ligase E3 component n-recognin 5 [K10593; EC 2.3.2.26]
- HERC1 (100471004): HECT and RLD domain containing E3 ubiquitin protein ligase family member 1 [K10594; EC 2.3.2.26]
- HERC2 (100465201): HECT and RLD domain containing E3 ubiquitin protein ligase 2 [K10595; EC 2.3.2.26]
- HERC3 (100479794): HECT and RLD domain containing E3 ubiquitin protein ligase 3 [K10614; EC 2.3.2.26]
- HERC4 (100479965): HECT and RLD domain containing E3 ubiquitin protein ligase 4 [K10615; EC 2.3.2.26]
- UBE4A (100482208): ubiquitination factor E4A [K10596; EC 2.3.2.27]
- UBE4B (100480589): ubiquitination factor E4B [K10597; EC 2.3.2.27]
- STUB1 (100483261): STIP1 homology and U box-containing protein 1-like [K09561; EC 2.3.2.27]
- PPIL2 (100468370): peptidylprolyl isomerase (cyclophilin)-like 2 [K10598; EC 5.2.1.8]
- PRPF19 (100478190): pre-mRNA-processing factor 19-like [K10599; EC 2.3.2.27]
- UBOX5 (100463565): U-box domain containing 5 [K10600; EC 2.3.2.27]
- MDM2 (100479481): e3 ubiquitin-protein ligase Mdm2-like [K06643; EC 2.3.2.27]
- CBL (100470573): Cbl proto-oncogene, E3 ubiquitin protein ligase [K04707; EC 2.3.2.27]
- CBLB (100473515): Cbl proto-oncogene, E3 ubiquitin protein ligase B [K04707, K22517; EC 2.3.2.27, 2.3.2.27]
- CBLC (100478173): Cbl proto-oncogene, E3 ubiquitin protein ligase C [K04707; EC 2.3.2.27]
- PRKN (100465415): parkinson protein 2, E3 ubiquitin protein ligase (parkin) [K04556; EC 2.3.2.31]
- SIAH1 (100465948): e3 ubiquitin-protein ligase SIAH1-like [K04506; EC 2.3.2.27]
- PML (100475070): probable transcription factor PML-like [K10054; EC 2.3.2.-]
- TRAF6 (100483216): TNF receptor-associated factor 6-like [K03175; EC 2.3.2.27]
- MAP3K1 (100466442): mitogen-activated protein kinase kinase kinase 1, E3 ubiquitin protein ligase [K04416; EC 2.7.11.25]
- COP1 (100469093): e3 ubiquitin-protein ligase RFWD2-like [K10143; EC 2.3.2.27]
- RCHY1 (100467233): RING finger and CHY zinc finger domain-containing protein 1-like [K10144; EC 2.3.2.27]
- 100477152: baculoviral IAP repeat-containing protein 3-like [K16060]
- BIRC2 (100477406): baculoviral IAP repeat containing 2 [K16060]
- XIAP (100471203): X-linked inhibitor of apoptosis [K04725; EC 2.3.2.27]
- BIRC7 (100483031): baculoviral IAP repeat-containing protein 7-like [K16061]
- PIAS1 (100476969): protein inhibitor of activated STAT, 1 [K04706; EC 2.3.2.-]
- PIAS2 (100466154): protein inhibitor of activated STAT, 2 [K16063; EC 2.3.2.-]
- PIAS3 (100483204): protein inhibitor of activated STAT, 3 [K16064; EC 2.3.2.-]
- PIAS4 (100483638): protein inhibitor of activated STAT, 4 [K16065; EC 2.3.2.27]
- SYVN1 (100468658): e3 ubiquitin-protein ligase synoviolin-like [K10601; EC 2.3.2.27]
- NHLRC1 (100480685): NHL repeat-containing protein 1-like [K10602; EC 2.3.2.27]
- AIRE (100480114): autoimmune regulator-like [K10603]
- MGRN1 (100471785): mahogunin ring finger 1, E3 ubiquitin protein ligase [K10604; EC 2.3.2.27]
- BRCA1 (100480891): breast cancer type 1 susceptibility protein homolog [K10605; EC 2.3.2.27]
- FANCL (100480738): e3 ubiquitin-protein ligase FANCL-like [K10606; EC 2.3.2.27]
- MID1 (100468400): midline-1-like [K08285; EC 2.3.2.27]
- TRIM32 (100467445): tripartite motif containing 32 [K10607; EC 2.3.2.27]
- TRIM37 (100467093): tripartite motif containing 37 [K10608; EC 2.3.2.27]
- 100469702: uncharacterized LOC100469702 [K03868; EC 2.3.2.32]
- CUL1 (100466596): cullin-1-like [K03347]
- SKP1 (100463880): s-phase kinase-associated protein 1-like [K03094]
- BTRC (100470916): beta-transducin repeat containing E3 ubiquitin protein ligase [K03362]
- FBXW11 (100479018): F-box and WD repeat domain containing 11 [K03362]
- SKP2 (100480437): S-phase kinase-associated protein 2, E3 ubiquitin protein ligase [K03875]
- FBXW7 (100467393): F-box and WD repeat domain containing 7, E3 ubiquitin protein ligase [K10260]
- FBXO2 (100468351): f-box only protein 2-like [K10099]
- FBXO4 (100466523): f-box only protein 4-like [K10291]
- CUL2 (100475344): cullin 2 [K03870]
- ELOB (100468275): transcription elongation factor B polypeptide 2-like [K03873]
- VHL (100473201): von Hippel-Lindau disease tumor suppressor-like [K03871]
- CUL3 (100483591): cullin-3-like [K03869]
- KEAP1 (100467923): kelch-like ECH-associated protein 1-like [K10456]
- KLHL13 (100474790): kelch-like protein 13-like [K10447]
- KLHL9 (100477811): kelch-like 9 (Drosophila) [K10447]
- RHOBTB2 (100476537): rho-related BTB domain-containing protein 2-like [K07868]
- RHOBTB1 (100477541): Rho-related BTB domain containing 1 [K07868]
- CUL4A (100470988): cullin 4A [K10609]
- CUL4B (100475326): cullin 4B [K10609]
- DDB1 (100468274): damage-specific DNA binding protein 1, 127kDa [K10610]
- DDB2 (100479738): DNA damage-binding protein 2-like [K10140]
- ERCC8 (100472245): excision repair cross-complementing rodent repair deficiency, complementation group 8 [K10570]
- DET1 (100475401): DET1 homolog [K10571]
- RNF7 (100467561): RING-box protein 2-like [K10611]
- CUL5 (100481135): cullin 5 [K10612]
- SOCS1 (100480183): suppressor of cytokine signaling 1-like [K04694]
- SOCS3 (100475555): suppressor of cytokine signaling 3-like [K04696]
- CUL7 (100476447): cullin 7 [K10613]
- FBXW8 (100467331): f-box/WD repeat-containing protein 8-like [K10264]
- ANAPC11 (100479297): anaphase-promoting complex subunit 11-like [K03358]
- ANAPC2 (100471139): anaphase promoting complex subunit 2 [K03349]
- CDC20 (100473900): cell division cycle protein 20 homolog [K03363]
- FZR1 (100475243): fizzy-related protein homolog [K03364]
- ANAPC1 (100474475): anaphase promoting complex subunit 1 [K03348]
- CDC27 (100476006): cell division cycle protein 27 homolog [K03350]
- ANAPC4 (100480006): anaphase promoting complex subunit 4 [K03351]
- ANAPC5 (100466383): anaphase promoting complex subunit 5 [K03352]
- CDC16 (100478508): cell division cycle protein 16 homolog [K03353]
- ANAPC7 (100477024): anaphase promoting complex subunit 7 [K03354]
- CDC23 (100482442): cell division cycle protein 23 homolog [K03355]
- ANAPC10 (100477128): anaphase-promoting complex subunit 10-like [K03357]
- CDC26 (100476624): anaphase-promoting complex subunit CDC26-like [K03359]
- ANAPC13 (100465022): anaphase-promoting complex subunit 13-like [K12456]
